Lipoic acid metabolism - Sulfonitrofixus jiaomeiensis
KEGG pathway sji00785
Organism: Sulfonitrofixus jiaomeiensis (Prokaryotes > Bacteria > Campylobacterota > Sulfonitrofixus)
Derived from the reference map by orthology, which does not show that the pathway is active here.
Only part of this genome's gene assignments is listed here.
Class: Metabolism > Metabolism of cofactors and vitamins

Pyruvate oxidation, pyruvate => acetyl-CoA (module M00307, complete in this genome)
1. Pyruvate + Thiamin diphosphate => 2-(alpha-Hydroxyethyl)thiamine diphosphate. Pyruvate + Thiamin diphosphate <=> 2-(alpha-Hydroxyethyl)thiamine diphosphate + CO2 (R00014, EC 1.2.4.1). Catalysed by pyruvate dehydrogenase E1 component subunit alpha: pdhA (WCY20_12660); pyruvate dehydrogenase E1 component subunit beta: WCY20_12655.
2. 2-(alpha-Hydroxyethyl)thiamine diphosphate + Enzyme N6-(lipoyl)lysine <=> [Dihydrolipoyllysine-residue acetyltransferase] S-acetyldihydrolipoyllysine + Thiamin diphosphate (R03270, EC 1.2.4.1). Catalysed by pyruvate dehydrogenase E1 component subunit alpha: pdhA; pyruvate dehydrogenase E1 component subunit beta: WCY20_12655.
3. [Dihydrolipoyllysine-residue acetyltransferase] S-acetyldihydrolipoyllysine => Acetyl-CoA + Enzyme N6-(dihydrolipoyl)lysine. Reaction R02569.
Alternative to steps 1-3: Pyruvate => Acetyl-CoA. Pyruvate + CoA + NAD+ <=> Acetyl-CoA + CO2 + NADH + H+ (R00209, EC 1.2.1.104). Catalysed by pyruvate dehydrogenase E1 component subunit alpha: pdhA; pyruvate dehydrogenase E1 component subunit beta: WCY20_12655; dihydrolipoyl dehydrogenase: lpdA (WCY20_12680). Alternatively: 2 Reduced ferredoxin + Acetyl-CoA + CO2 + 2 H+ <=> 2 Oxidized ferredoxin + Pyruvate + CoA (R01196, EC 1.2.7.1). Catalysed by pyruvate-ferredoxin/flavodoxin oxidoreductase: nifJ (WCY20_05395). Alternatively: Pyruvate + CoA + Oxidized flavodoxin <=> Acetyl-CoA + CO2 + Reduced flavodoxin (R10866, EC 1.2.8.1). Catalysed by pyruvate-ferredoxin/flavodoxin oxidoreductase: nifJ.
4. Enzyme N6-(dihydrolipoyl)lysine <=> Enzyme N6-(lipoyl)lysine. Enzyme N6-(dihydrolipoyl)lysine + NAD+ <=> Enzyme N6-(lipoyl)lysine + NADH + H+ (R07618, EC 1.8.1.4). Catalysed by dihydrolipoyl dehydrogenase: lpdA.

Lipoic acid biosynthesis, plants and bacteria, octanoyl-ACP => dihydrolipoyl-E2/H (module M00881, partly present)
1. Octanoyl-[acp] => [Lipoyl-carrier protein E2]-N6-octanoyl-L-lysine. Reaction R12427.
2. [Lipoyl-carrier protein E2]-N6-octanoyl-L-lysine => Enzyme N6-(dihydrolipoyl)lysine. [Lipoyl-carrier protein E2]-N6-octanoyl-L-lysine + [Fe-S] cluster scaffold protein carrying a [4Fe-4S]2+ cluster + 2 S-Adenosyl-L-methionine + 2 Reduced [2Fe-2S] ferredoxin + 8 H+ <=> Enzyme N6-(dihydrolipoyl)lysine + [Fe-S] cluster scaffold protein + 2 Hydrogen sulfide + 4 Fe2+ + 2 L-Methionine + 2 5'-Deoxyadenosine + 2 Oxidized [2Fe-2S] ferredoxin (R12423, EC 2.8.1.8). Catalysed by lipoyl synthase: lipA (WCY20_12675).
3. From the substrate of step 1: Octanoyl-[acp] => [Glycine cleavage system H]-N6-octanoyl-L-lysine. Octanoyl-[acp] + Glycine cleavage system H <=> [Glycine cleavage system H]-N6-octanoyl-L-lysine + Acyl-carrier protein (R12428, EC 2.3.1.181). Catalysed by lipoyl(octanoyl) transferase: WCY20_12670.
4. [Glycine cleavage system H]-N6-octanoyl-L-lysine => Dihydrolipoylprotein. [Glycine cleavage system H]-N6-octanoyl-L-lysine + [Fe-S] cluster scaffold protein carrying a [4Fe-4S]2+ cluster + 2 S-Adenosyl-L-methionine + 2 Reduced [2Fe-2S] ferredoxin + 8 H+ <=> Dihydrolipoylprotein + [Fe-S] cluster scaffold protein + 2 Hydrogen sulfide + 4 Fe2+ + 2 L-Methionine + 2 5'-Deoxyadenosine + 2 Oxidized [2Fe-2S] ferredoxin (R12424, EC 2.8.1.8). Catalysed by lipoyl synthase: lipA.

Further reactions
Dihydrolipoylprotein <=> Lipoylprotein. Dihydrolipoylprotein + NAD+ <=> Lipoylprotein + NADH + H+ (R03815, EC 1.8.1.4). Catalysed by dihydrolipoyl dehydrogenase: lpdA.

Modules complete in this genome
Pyruvate oxidation, pyruvate => acetyl-CoA (M00307)
